Ubiquinone biosynthesis in Methanogenium organophilum DSM 3596

Genome GCF_026684035.1 (Euryarchaeota); 6 of 9 orthologous groups present.

- UbiC, Chorismate lyase (COG3161; EC 4.1.3.40): OU421_RS04735 (WP_268187460.1, 511 aa)
- UbiA, 4-hydroxybenzoate polyprenyltransferase (COG0382; EC 2.5.1.39): OU421_RS01925 (WP_268186912.1, 280 aa), OU421_RS05510 (WP_268187607.1, 299 aa), OU421_RS08615 (WP_268185689.1, 279 aa), OU421_RS11750 (WP_268186292.1, 299 aa)
- UbiD, 3-polyprenyl-4-hydroxybenzoate decarboxylase catalytic subunit (COG0043; EC 4.1.1.98): OU421_RS09615 (WP_268185883.1, 413 aa)
- UbiX, 3-polyprenyl-4-hydroxybenzoate decarboxylase partner subunit (COG0163; EC 2.5.1.129): OU421_RS09610 (WP_268185882.1, 183 aa)
- AarF, Probable protein kinase of UbiI (COG0661): OU421_RS03815 (WP_268187285.1, 547 aa)
- UbiG, 2-polyprenyl-6-hydroxyphenol methylase (COG2227; EC 2.1.1.222): OU421_RS07435 (WP_268185439.1, 271 aa)
Not found in this genome: UbiH (COG0654), COQ7 (COG2941), COQ4 (COG5031)
